MapMan bin: Nutrient uptake > phosphorus assimilation > phosphate signalling > transcription factor (PHR1)
Species: Oryza brachyantha
Database: MapMan bin assignment (PLAZA 5.0)
Identifier: 25.3.1.1
Parent bin: Nutrient uptake > phosphorus assimilation > phosphate signalling

Genes assigned to this bin (2):
- OB03G25800
- LOC102718568 (protein PHOSPHATE STARVATION RESPONSE 2)
